Cobalamin transport and metabolism - Methylovorus sp. MP688
KEGG pathway mep04980
Organism: Methylovorus sp. MP688 (Prokaryotes > Bacteria > Betaproteobacteria > Methylovorus)
The steps and any description are KEGG's general ones. This genome's genes are matched to them by orthology.
Class: Organismal Systems > Digestive system

## Interactions and regulation (reference wiring, genes placed by orthology)
- Key: -> activation, -| inhibition, => induced expression, =| repressed expression, --- binding, -+- dissociation, ..> indirect effect, -/- lost interaction, ... state change.
- MPQ_2098 [MMAB] -> Cob(II)alamin (binding/association)

## Genes
- MPQ_2098: ATP/cobalamin adenosyltransferase [K00798; EC 2.5.1.17]
- metH (MPQ_2522): methionine synthase [K00548; EC 2.1.1.13]
